EMBL GEMs Tepidibacter thalassicus DSM 15285: genome-scale metabolic model of Tepidibacter thalassicus DSM 15285
Built automatically with CarveMe from the RefSeq genome (Machado et al. 2018, PMID 30192979).

The model has 1029 reactions, 807 metabolites and 430 genes. Metabolites by compartment: cytosol 588, extracellular space 122, periplasm 97.
The model file names no subsystems; reactions are grouped by the subsystem or pathway that their identifiers have in BiGG, VMH, KEGG or MetaCyc, so a group may be only a fragment of its pathway.

Subsystems (reactions, genes):
- Exchange and demand reactions: 123, 0
- Cell Envelope Biosynthesis: 99, 34
- Cofactor and Prosthetic Group Biosynthesis: 87, 71
- Nucleotide Salvage Pathway: 83, 42
- Glycerophospholipid metabolism: 67, 9
- Transport, Inner Membrane: 58, 12
- Transport: 57, 44
- Transport, Outer Membrane Porin: 55, 1
- Alternate Carbon Metabolism: 53, 47
- Transport, extracellular: 31, 15
- Purine and Pyrimidine Biosynthesis: 23, 22
- Membrane Lipid Metabolism: 17, 11
- Inorganic Ion Transport and Metabolism: 15, 10
- Tyrosine, Tryptophan, and Phenylalanine Metabolism: 15, 20
- Arginine and proline metabolism: 14, 8
- Glycolysis / Gluconeogenesis: 13, 15
- Cysteine Metabolism: 12, 9
- Reactions with no subsystem: 11, 10
- Threonine and Lysine Metabolism: 11, 10
- Valine, leucine, and isoleucine metabolism: 10, 5
- Nucleotides and nucleic acids: 9, 3
- Membrane Metabolism: 9, 0
- Folate Metabolism: 9, 7
- Amino acids and related molecules: 8, 4
- Methionine Metabolism: 8, 3
- Pentose phosphate pathway: 8, 7
- Pyruvate metabolism: 6, 6
- Alanine and Aspartate Metabolism: 6, 8
- Energy Metabolism: 6, 8
- Glycine and Serine Metabolism: 6, 6
- NAD Metabolism: 6, 5
- Nucleotide Metabolism: 4, 4
- Wood Ljungadhl Pathway: 4, 4
- Pyrimidine metabolism: 4, 4
- Glutamate metabolism: 4, 4
- Histidine metabolism: 4, 4
- Oxidative Phosphorylation: 4, 4
- Transport, Outer Membrane: 3, 1
- Butanoate metabolism: 3, 4
- Nitrogen metabolism: 3, 1
- Fatty Acid Metabolism: 3, 0
- Citric Acid Cycle: 3, 1
- Central Metabolism: 3, 7
- Vitamins and Cofactor Biosynthesis: 3, 2
- Amino Acid Metabolism: 3, 3
- Glycerolipid metabolism: 2, 2
- Aromatic Compound degradation: 2, 0
- Folate biosynthesis: 2, 3
- Riboflavin metabolism: 2, 2
- Fructose and mannose metabolism: 2, 3
- Glyoxylate Metabolism: 2, 1
- Methylglyoxal Metabolism: 2, 2
- Glycine, serine, alanine, and threonine metabolism: 2, 2
- Biomass and maintenance functions: 2, 3
- Anaplerotic Reactions: 2, 3
- Sulfur metabolism: 2, 0
- Murein Biosynthesis: 1, 1
- Nucleotides: 1, 1
- Thiamine metabolism: 1, 1
- IMP Biosynthesis: 1, 1
- Glycine, serine and threonine metabolism: 1, 0
- Cellulose Metabolism: 1, 1
- Other Amino Acid Metabolism: 1, 1
- Fatty acid synthesis: 1, 0
- Calvin cycle/Pentose phosphate pathway: 1, 0
- Nitrite metabolism: 1, 1
- Murein Recycling: 1, 1
- Starch and sucrose metabolism: 1, 2
- Carbohydrates and related molecules: 1, 1
- Nicotinate and nicotinamide metabolism: 1, 1
- Nitrate Reduction Pathway: 1, 0
- TCA cycle: 1, 1
- Propanoate metabolism: 1, 2
- ATP-driven transport: 1, 0
- Raffinose Metabolism: 1, 1
- Glyoxylate and dicarboxylate metabolism: 1, 0
- SUC transport: 1, 0
- Lipopolysaccharide biosynthesis: 1, 1
- Tryptophan metabolism: 1, 2
- Aminosugar metabolism: 1, 1

Biomass reaction Biomass reaction: 0.000215957 10-Formyltetrahydrofolate + 0.497466 L-Alanine + 0.000215957 S-Adenosyl-L-methionine + 0.286451 L-Arginine + 0.233442 L-Asparagine + 0.233442 L-Aspartate + 52.4155 ATP + 0.00504062 Calcium + 0.00504062 Chloride + 0.000557809 Coenzyme A + 9.68419e-05 Co2+ + 0.129292 CTP + 0.000686609 Cu2+ + 0.0886878 L-Cysteine + 0.0253397 DATP + 0.0261638 DCTP + 0.0261638 DGTP + 0.0253397 DTTP + 0.000215957 Flavin adenine dinucleotide oxidized + 0.00650293 Fe2+ + 0.00756142 Fe3+ + 0.254849 L-Glutamine + 0.254849 L-Glutamate + 0.59329 Glycine + 0.208303 GTP + 47.0666 H2O + 0.0917461 L-Histidine + 0.281354 L-Isoleucine + 0.189029 Potassium + 0.436303 L-Leucine + 0.332324 L-Lysine + 0.148832 L-Methionine + 0.00840103 Magnesium + 0.000215957 5,10-Methylenetetrahydrofolate + 0.000669178 Mn2+ + 9.68419e-05 Menaquinol 8 + 0.00177318 Nicotinamide adenine dinucleotide + 0.000432883 Nicotinamide adenine dinucleotide phosphate + 0.179414 L-Phenylalanine + 0.214074 L-Proline + 0.000215957 Pyridoxal 5'-phosphate + 0.000215957 Riboflavin + 0.208977 L-Serine + 0.004201 Sulfate + 0.000215957 5,6,7,8-Tetrahydrofolate + 0.000215957 Thiamine diphosphate + 0.245675 L-Threonine + 0.0550478 L-Tryptophan + 0.133541 L-Tyrosine + 0.0968419 Undecaprenyl-diphospho-N-acetylmuramoyl-(N-acetylglucosamine)-L-ala-D-glu-meso-2,6-diaminopimeloyl-D-ala-D-ala + 0.139553 UTP + 0.409798 L-Valine + 0.000330231 Zinc => 52.2462 ADP + 52.2462 H+ + 52.242 Phosphate + 0.749462 Diphosphate